MapMan bin: Cellular respiration > oxidative phosphorylation > cytochrome c > CCM cytochrome c maturation system (system I) > CcmABC complex > ATP-binding component CcmA
Species: Carica papaya
Database: MapMan bin assignment (PLAZA 5.0)
Identifier: 2.4.4.2.1.1
Parent bin: Cellular respiration > oxidative phosphorylation > cytochrome c > CCM cytochrome c maturation system (system I) > CcmABC complex

Genes assigned to this bin (1):
- Cpa.g.sc46.128
